L-lysine degradation via saccharopine pathway in Buchnera aphidicola (Thelaxes californica)

Class: Amino-acid degradation. Proteins placed by automatic annotation (unreviewed entries).

Sub-pathway: glutaryl-CoA from L-lysine
Step 6 of 6: dihydrolipoyllysine-residue succinyltransferase (EC 2.3.1.61). Genes: sucB (D9V80_01155, A0A4D6Y9S3)
  N(6)-[(R)-dihydrolipoyl]-L-lysyl-[protein] + succinyl-CoA = N(6)-[(R)-S(8)-succinyldihydrolipoyl]-L-lysyl-[protein] + CoA [RHEA:15213]
